Glyoxylate cycle in Streptomyces mimosae

Class: Carbohydrate metabolism. Proteins placed by automatic annotation (unreviewed entries).

Sub-pathway: (S)-malate from isocitrate
Step 2 of 2: malate synthase (EC 2.3.3.9). Genes: aceB (FH607_007205, A0A5N6AJN2)
  glyoxylate + acetyl-CoA + H2O = (S)-malate + CoA + H(+) [RHEA:18181]
